Lipoprotein biosynthesis (signal peptide cleavage) in Photobacterium lipolyticum

Class: Protein modification. Proteins placed by automatic annotation (unreviewed entries).

Other members. Genes: lspA (C9I89_14425, A0A2T3MW54)
